Organism: Cajanus cajan
Source: PlantRegMap
Method: promoter motif matches that lie in conserved elements or pass the FunTFBS conservation filter

Targets with a functional binding site (FunTFBS) (34):
C.cajan_03632, C.cajan_03978, C.cajan_06648, C.cajan_07019, C.cajan_08179, C.cajan_08682, C.cajan_09260, C.cajan_12089, C.cajan_12370, C.cajan_12910, C.cajan_13517, C.cajan_16647, C.cajan_18078, C.cajan_18132, C.cajan_19492, C.cajan_20544, C.cajan_21507, C.cajan_22270, C.cajan_22697, C.cajan_23977, C.cajan_24852, C.cajan_25347, C.cajan_25760, C.cajan_27212, C.cajan_27941,
C.cajan_31624, C.cajan_32425, C.cajan_32496, C.cajan_32846, C.cajan_36281, C.cajan_38113, C.cajan_39170, C.cajan_41326, C.cajan_45823

Targets with a motif in a conserved element (215):
C.cajan_40896, C.cajan_15754, C.cajan_28285, C.cajan_10207, C.cajan_22069, C.cajan_22492, C.cajan_40762, C.cajan_30946, C.cajan_10967, C.cajan_25608, C.cajan_46307, C.cajan_25248, C.cajan_15214, C.cajan_23145, C.cajan_10942, C.cajan_44560, C.cajan_29532, C.cajan_25871, C.cajan_43849, C.cajan_09178, C.cajan_00057, C.cajan_21316, C.cajan_00347, C.cajan_14646, C.cajan_32087,
C.cajan_27302, C.cajan_08963, C.cajan_13590, C.cajan_20118, C.cajan_13582, C.cajan_30478, C.cajan_04464, C.cajan_12171, C.cajan_03553, C.cajan_03262, C.cajan_46763, C.cajan_08004, C.cajan_05160, C.cajan_29000, C.cajan_23973, C.cajan_08039, C.cajan_32277, C.cajan_31740, C.cajan_43374, C.cajan_19916, C.cajan_04493, C.cajan_18866, C.cajan_18769, C.cajan_29830, C.cajan_41118,
C.cajan_02680, C.cajan_15556, C.cajan_39984, C.cajan_01974, C.cajan_39598, C.cajan_04026, C.cajan_16898, C.cajan_15996, C.cajan_24392, C.cajan_07486, C.cajan_24663, C.cajan_09540, C.cajan_31325, C.cajan_39176, C.cajan_19008, C.cajan_08408, C.cajan_41442, C.cajan_31675, C.cajan_41441, C.cajan_36768, C.cajan_09642, C.cajan_18817, C.cajan_05462, C.cajan_34550, C.cajan_01037,
C.cajan_19629, C.cajan_13368, C.cajan_02496, C.cajan_34646, C.cajan_26303, C.cajan_07333, C.cajan_40906, C.cajan_19259, C.cajan_43139, C.cajan_43854, C.cajan_11581, C.cajan_20965, C.cajan_08346, C.cajan_30924, C.cajan_20995, C.cajan_03681, C.cajan_30904, C.cajan_46271, C.cajan_24332, C.cajan_13162, C.cajan_16005, C.cajan_13301, C.cajan_45481, C.cajan_16247, C.cajan_13313,
C.cajan_36755, C.cajan_25141, C.cajan_03156, C.cajan_36580, C.cajan_24072, C.cajan_30483, C.cajan_18979, C.cajan_12650, C.cajan_40969, C.cajan_20119, C.cajan_05966, C.cajan_05321, C.cajan_03939, C.cajan_40077, C.cajan_29711, C.cajan_42899, C.cajan_08183, C.cajan_18375, C.cajan_32078, C.cajan_29311, C.cajan_11313, C.cajan_12761, C.cajan_05430, C.cajan_22303, C.cajan_21374,
C.cajan_00170, C.cajan_23029, C.cajan_14567, C.cajan_24657, C.cajan_29813, C.cajan_08192, C.cajan_40264, C.cajan_27937, C.cajan_01927, C.cajan_32509, C.cajan_05826, C.cajan_02511, C.cajan_32642, C.cajan_26245, C.cajan_21497, C.cajan_14590, C.cajan_12390, C.cajan_30171, C.cajan_26845, C.cajan_36003, C.cajan_31654, C.cajan_18889, C.cajan_07271, C.cajan_13478, C.cajan_05970,
C.cajan_20860, C.cajan_01044, C.cajan_01638, C.cajan_07024, C.cajan_11040, C.cajan_38314, C.cajan_14928, C.cajan_22287, C.cajan_23255, C.cajan_22736, C.cajan_35908, C.cajan_42068, C.cajan_16492, C.cajan_47134, C.cajan_08962, C.cajan_31059, C.cajan_41970, C.cajan_13017, C.cajan_25607, C.cajan_02171, C.cajan_40829, C.cajan_05060, C.cajan_11477, C.cajan_32960, C.cajan_10923,
C.cajan_09821, C.cajan_01800, C.cajan_03652, C.cajan_09118, C.cajan_15763, C.cajan_11375, C.cajan_11290, C.cajan_34044, C.cajan_31080, C.cajan_22868, C.cajan_36398, C.cajan_23450, C.cajan_41651, C.cajan_38611, C.cajan_26851, C.cajan_15777, C.cajan_42224, C.cajan_14042, C.cajan_25334, C.cajan_27929, C.cajan_13670, C.cajan_01634, C.cajan_16458, C.cajan_48146, C.cajan_35563,
C.cajan_03085, C.cajan_41472, C.cajan_17101, C.cajan_24776, C.cajan_42907, C.cajan_07115, C.cajan_01050, C.cajan_10706, C.cajan_10114, C.cajan_08331, C.cajan_10501, C.cajan_04249, C.cajan_39888, C.cajan_46462, C.cajan_27180

Regulon: C.cajan_19591 targets
